A KEGG organism pathway
Organism: Desulfovibrio desulfuricans ATCC 27774 (Prokaryotes > Bacteria > Thermodesulfobacteriota > Desulfovibrio)
Projected from a reference pathway through KEGG orthologs, so not all of it need apply to this organism.

Reactions:
- L-Leucine <=> 4-Methyl-2-oxopentanoate. L-Leucine + 2-Oxoglutarate <=> 4-Methyl-2-oxopentanoate + L-Glutamate (R01090, EC 2.6.1.42). Catalysed by branched-chain amino acid aminotransferase: Ddes_2143, Ddes_2275.
- Enzyme N6-(dihydrolipoyl)lysine => Enzyme N6-(lipoyl)lysine. Enzyme N6-(dihydrolipoyl)lysine + NAD+ <=> Enzyme N6-(lipoyl)lysine + NADH + H+ (R07618, EC 1.8.1.4). Catalysed by dihydrolipoyl dehydrogenase: Ddes_0151, Ddes_1416, Ddes_2347.
- (S)-Methylmalonate semialdehyde => Methylmalonate. (S)-Methylmalonate semialdehyde + NAD+ + H2O <=> Methylmalonate + NADH + H+ (R03869, EC 1.2.1.3). Catalysed by aldehyde dehydrogenase (NAD+): Ddes_1981.
- L-Valine <=> 3-Methyl-2-oxobutanoic acid. L-Valine + 2-Oxoglutarate <=> 3-Methyl-2-oxobutanoic acid + L-Glutamate (R01214, EC 2.6.1.42). Catalysed by branched-chain amino acid aminotransferase: Ddes_2143, Ddes_2275.
- L-Isoleucine <=> (S)-3-Methyl-2-oxopentanoic acid. L-Isoleucine + 2-Oxoglutarate <=> (S)-3-Methyl-2-oxopentanoic acid + L-Glutamate (R02199, EC 2.6.1.42). Catalysed by branched-chain amino acid aminotransferase: Ddes_2143, Ddes_2275.

Compounds on the reference map, across all species:
Acetyl-CoA; Thiamin diphosphate; Succinyl-CoA; Propanoyl-CoA; L-Leucine; 3-Methyl-2-oxobutanoic acid; Acetoacetate; L-Valine; 4-Methyl-2-oxopentanoate; Acetoacetyl-CoA; 2-Methyl-3-oxopropanoate; (S)-3-Hydroxy-3-methylglutaryl-CoA; L-Isoleucine; 2-Methylpropanoyl-CoA; (S)-3-Methyl-2-oxopentanoic acid; (S)-Methylmalonyl-CoA; (R)-3-Amino-2-methylpropanoate; (R)-Methylmalonyl-CoA; Methylmalonate; 3-Methylbutanoyl-CoA; 3-Methylcrotonyl-CoA; 3-Methylglutaconyl-CoA; L-3-Aminoisobutanoate; 2-Methylacetoacetyl-CoA; 2-Methylbut-2-enoyl-CoA; 2-Methylprop-2-enoyl-CoA; (2S,3S)-3-Hydroxy-2-methylbutanoyl-CoA; Branched chain fatty acid; 3-Hydroxyisovaleryl-CoA; (S)-3-Hydroxyisobutyryl-CoA; (S)-3-Hydroxyisobutyrate; (S)-Methylmalonate semialdehyde; Enzyme N6-(lipoyl)lysine; Enzyme N6-(dihydrolipoyl)lysine; 3-Methyl-1-hydroxybutyl-ThPP; [Dihydrolipoyllysine-residue (2-methylpropanoyl)transferase] S-(3-methylbutanoyl)dihydrolipoyllysine; 2-Methyl-1-hydroxypropyl-ThPP; [Dihydrolipoyllysine-residue (2-methylpropanoyl)transferase] S-(2-methylpropanoyl)dihydrolipoyllysine; 2-Methyl-1-hydroxybutyl-ThPP; [Dihydrolipoyllysine-residue (2-methylpropanoyl)transferase] S-(2-methylbutanoyl)dihydrolipoyllysine; (S)-2-Methylbutanoyl-CoA; 3-Hydroxyisovalerate

This pathway is Valine, leucine and isoleucine degradation - Desulfovibrio desulfuricans ATCC 27774.
KEGG pathway dds00280
Class: Metabolism > Amino acid metabolism

Related pathways:
- Citrate cycle (TCA cycle); Pyrimidine metabolism; Valine, leucine and isoleucine biosynthesis; Propanoate metabolism; Terpenoid backbone biosynthesis
